7,8-dihydroneopterin triphosphate biosynthesis in Streptomyces spongiae

Class: Cofactor biosynthesis. Proteins placed by automatic annotation (unreviewed entries).

Sub-pathway: 7,8-dihydroneopterin triphosphate from GTP
Step 1 of 1: GTP cyclohydrolase I (EC 3.5.4.16). Genes: folE (FNH08_34915, A0A5N8XRY8)
  GTP + H2O = 7,8-dihydroneopterin 3'-triphosphate + formate + H(+) [RHEA:17473]
